Cysteine and methionine metabolism in Methylocystis sp. (strain SC2)
Subsystem of Path2Models BMID000000142642, a genome-scale metabolic model of Methylocystis sp. (strain SC2). It holds 29 reactions and 24 genes.
The model assigns no subsystems; reactions are grouped by the KEGG pathway of their KEGG reaction, so a group may be only a fragment of its pathway. Arrows are two-way because the pipeline did not curate directions.

1. ATP:L-aspartate 4-phosphotransferase (MNXR861_i), EC 2.7.2.4
   ATP + L-aspartate(1-) <=> 4-phosphonato-L-aspartic acid(2-) + ADP  (intracellular)
   Genes: BN69_0380

2. L-Aspartate-4-semialdehyde:NADP+ oxidoreductase (phosphorylating) (MNXR832_i), EC 1.2.1.11
   H(+) + 4-phosphonato-L-aspartic acid(2-) + NADPH <=> L-aspartate 4-semialdehyde + NADP(+) + phosphate  (intracellular)
   Genes: BN69_3222

3. L-Homoserine:NAD+ oxidoreductase (MNXR3044_i), EC 1.1.1.3
   H(+) + NADH(2-) + L-aspartate 4-semialdehyde <=> L-homoserine zwitterion + NAD(+)  (intracellular)
   Genes: BN69_0101

4. L-homoserine:NADP+ oxidoreductase (MNXR3045_i), EC 1.1.1.3
   H(+) + L-aspartate 4-semialdehyde + NADPH <=> L-homoserine zwitterion + NADP(+)  (intracellular)
   Genes: BN69_0101

5. Acetyl-CoA:L-homoserine O-acetyltransferase (MNXR3046_i), EC 2.3.1.31
   CoA + O-acetyl-L-homoserine zwitterion <=> acetyl-CoA(4-) + L-homoserine zwitterion  (intracellular)
   Genes: BN69_2053

6. acetyl-CoA:L-serine O-acetyltransferase (MNXR4808_i), EC 2.3.1.30
   CoA + O-acetyl-L-serine zwitterion <=> acetyl-CoA(4-) + L-serine  (intracellular)
   Genes: BN69_1058 or BN69_2669 or BN69_3098

7. 5-Methylthio-5-deoxy-D-ribose-1-phosphate ketol-isomerase (MNXR3650_i), EC 5.3.1.23
   S-methyl-5-thio-alpha-D-ribose 1-phosphate(2-) <=> S-methyl-5-thio-D-ribulose 1-phosphate(2-)  (intracellular)
   Genes: BN69_3617

8. S-methyl-5'-thioadenosine:phosphate S-methyl-5-thio-alpha-D-ribosyl-transferase (MNXR3639_i), EC 2.4.2.28
   adenine + S-methyl-5-thio-alpha-D-ribose 1-phosphate(2-) <=> 5'-S-methyl-5'-thioadenosine + phosphate  (intracellular)
   Genes: BN69_3334

9. L-cystathionine L-homocysteine-lyase (deaminating; pyruvate-forming) (MNXR1361_i), EC 4.4.1.8
   H2O + L-cystathionine dizwitterion <=> homocysteine zwitterion + NH4(+) + pyruvate  (intracellular)
   Genes: BN69_0206

10. O4-succinyl-L-homoserine:hydrogen sulfide S-(3-amino-3-carboxypropyl)transferase (MNXR32404_i), EC 2.5.1.-, 2.5.1.48, 4.2.99.9
   O-succinyl-L-homoserinate(1-) + hydrogen sulfide <=> homocysteine zwitterion + succinate(2-)  (intracellular)
   Genes: BN69_0020

11. 5-Methyltetrahydrofolate:L-homocysteine S-methyltransferase (MNXR3495_i), EC 2.1.1.13, 2.1.1.14
   L-methionine zwitterion + (6S)-5,6,7,8-tetrahydrofolate <=> homocysteine zwitterion + 5-methyltetrahydrofolate(2-)  (intracellular)
   Genes: BN69_2262

12. S-Adenosyl-L-homocysteine hydrolase (MNXR578_i), EC 3.3.1.1
   S-adenosyl-L-homocysteine + H2O <=> homocysteine zwitterion + adenosine  (intracellular)
   Genes: BN69_1772

13. O-acetyl-L-homoserine:hydrogen sulfide S-(3-amino-3-carboxypropyl)transferase (MNXR30666_i), EC 2.5.1.49, 4.2.99.10, 4.2.99.8
   O-acetyl-L-homoserine zwitterion + hydrogen sulfide <=> homocysteine zwitterion + acetate  (intracellular)
   Genes: BN69_2993

14. O3-acetyl-L-serine:hydrogen-sulfide 2-amino-2-carboxyethyltransferase (MNXR30965_i), EC 2.5.1.47, 2.5.1.49, 2.5.1.65, 4.2.99.8
   acetate + L-cysteine zwitterion <=> O-acetyl-L-serine zwitterion + hydrogen sulfide  (intracellular)
   Genes: BN69_0281 or BN69_0365

15. L-Cysteine hydrogen-sulfide-lyase (deaminating; pyruvate-forming) (MNXR32753_i), EC 4.1.99.1, 4.4.1.1, 4.4.1.8
   H2O + L-cysteine zwitterion <=> H(+) + NH4(+) + pyruvate + hydrogen sulfide  (intracellular)
   Genes: BN69_0206

16. L-methionine methanethiol-lyase (deaminating;2-oxobutanoate-forming) (MNXR3491_i), EC 4.4.1.11
   H2O + L-methionine zwitterion <=> NH4(+) + 2-oxobutanoate + methanethiol  (intracellular)
   Genes: BN69_2744

17. L-Cystine L-Cysteine-lyase (deaminating) (MNXR1351_i), EC 4.4.1.1, 4.4.1.8
   H2O + L-cystine zwitterion <=> NH4(+) + pyruvate + 3-disulfanyl-L-alanine zwitterion  (intracellular)
   Genes: BN69_0206

18. 3-Mercaptopyruvate:cyanide sulfurtransferase (MNXR5885_i), EC 2.8.1.2
   pyruvate + trioxidosulfanidosulfate(1-) <=> 3-mercaptopyruvate + HSO(3)(-)  (intracellular)
   Genes: BN69_0650 or BN69_2634

19. L-cysteine:2-oxoglutarate aminotransferase (MNXR1357_i), EC 2.6.1.1
   2-oxoglutarate + L-cysteine zwitterion <=> 3-mercaptopyruvate + glutamate(1-)  (intracellular)
   Genes: BN69_3541

20. L-Cysteine:2-oxoglutarate aminotransferase (MNXR30967_i), EC 2.6.1.1, 2.6.1.3
   2-oxoglutarate + L-cysteine zwitterion <=> 3-mercaptopyruvate + L-glutamate  (intracellular)
   Genes: BN69_3541

21. L-cysteate:2-oxoglutarate aminotransferase (MNXR31786_i), EC 2.6.1.1
   2-oxoglutarate + L-cysteate(1-) <=> 3-sulfonatopyruvate(2-) + L-glutamate  (intracellular)
   Genes: BN69_3541

22. 3-sulfino-L-alanine:2-oxoglutarate aminotransferase (MNXR54915_i), EC 2.6.1.-, 2.6.1.1
   2-oxoglutarate + 3-sulfino-L-alanine <=> 3-sulfinyl-pyruvate + L-glutamate  (intracellular)
   Genes: BN69_3541

23. O-acetyl-L-homoserine acetate-lyase (L-homocysteine forming) (MNXR14935_i), EC 2.5.1.49
   H(+) + thioredoxin + trioxidosulfanidosulfate(1-) + O-acetyl-L-homoserine zwitterion <=> homocysteine zwitterion + thioredoxin disulfide + acetate + HSO(3)(-)  (intracellular)
   Genes: BN69_2993

24. S-Adenosyl-L-methionine:L-homocysteine S-methyltransferase (MNXR2929_i), EC 2.1.1.-, 2.1.1.10
   H(+) + S-adenosyl-L-homocysteine + L-methionine zwitterion <=> homocysteine zwitterion + S-adenosyl-L-methionine  (intracellular)
   Genes: BN69_2262

25. ATP:L-methionine S-adenosyltransferase (MNXR3487_i), EC 2.5.1.6
   H2O + ATP + L-methionine zwitterion <=> diphosphate(3-) + S-adenosyl-L-methionine + phosphate  (intracellular)
   Genes: BN69_0908 or BN69_1239

26. S-Adenosyl-L-methionine:DNA (cytosine-5-)-methyltransferase (MNXR59724_i), EC 2.1.1.37
   H(+) + a DNA 5-methylcytosine + S-adenosyl-L-homocysteine <=> DNA-Cytosines + S-adenosyl-L-methionine  (intracellular)
   Genes: BN69_1734

27. Trimethylaminoacetate:L-homosysteine S-methyltransferase (MNXR949_i), EC 2.1.1.5
   homocysteine zwitterion + betaine <=> N,N-dimethylglycine zwitterion + L-methionine zwitterion  (intracellular)
   Genes: BN69_2262

28. 5-Methyltetrahydropteroyltri-L-glutamate:L-homocysteine S-methyltransferase (MNXR7613_i), EC 2.1.1.14
   homocysteine zwitterion + 5-methyltetrahydropteroyltri-L-glutamate(4-) <=> tetrahydropteroyltri-L-glutamate(4-) + L-methionine zwitterion  (intracellular)
   Genes: BN69_2262

29. 2-hydroxy-5-(methylthio)-3-oxopent-1-enyl phosphate phosphohydrolase (MNXR57244_i), EC 3.1.3.77, 3.1.3.87
   H2O + 5-(methylsulfanyl)-2,3-dioxopentyl phosphate(2-) <=> H(+) + 1,2-dihydroxy-3-keto-5-methylthiopentene + phosphate  (intracellular)
   Genes: BN69_2606

Genes: BN69_0380, BN69_3222, BN69_0101, BN69_0020, BN69_3617, BN69_3334, BN69_2262, BN69_0206, BN69_0908, BN69_1239, BN69_1772, BN69_1734, BN69_2744, BN69_2606, BN69_0281, BN69_0365, BN69_1058, BN69_2669, BN69_3098, BN69_3541, BN69_0650, BN69_2634, BN69_2053, BN69_2993